Organism: Salvia bowleyana
Source: MapMan bin assignment (PLAZA 5.0)

Genes assigned to this bin (2):
- SalBow3G3426
- SalBow8G2916

MapMan bin: Cellular respiration > oxidative phosphorylation > alternative NAD(P)H dehydrogenase activities > type-II NAD(P)H dehydrogenase activities > NAD(P)H dehydrogenase (NDA)
Identifier: 2.4.2.1.1
Parent bin: Cellular respiration > oxidative phosphorylation > alternative NAD(P)H dehydrogenase activities > type-II NAD(P)H dehydrogenase activities
